Heme O biosynthesis in Sediminivirga luteola

Class: Porphyrin-containing compound metabolism. Proteins placed by automatic annotation (unreviewed entries).

Sub-pathway: heme O from protoheme
Step 1 of 1: heme o synthase (EC 2.5.1.141). Genes: ctaB (GCM10011333_26800, A0A8J2TZZ0)
  heme b + (2E,6E)-farnesyl diphosphate + H2O = Fe(II)-heme o + diphosphate [RHEA:28070]
